MapMan bin: External stimuli response > pathogen > pattern-triggered immunity (PTI) network > nematode elicitor response
Species: Zea mays
Database: MapMan bin assignment (MapMan store resource 537)
Identifier: 26.9.1.3
Parent bin: External stimuli response > pathogen > pattern-triggered immunity (PTI) network
Child terms with annotated genes: External stimuli response > pathogen > pattern-triggered immunity (PTI) network > nematode elicitor response > receptor protein kinase (NILR) (2)

External stimuli response > pathogen > pattern-triggered immunity (PTI) network > nematode elicitor response > receptor protein kinase (NILR) (2):
LOC103633392, LOC103650261
